Trehalose biosynthesis in Pseudomonas jessenii

Class: Glycan biosynthesis. Proteins placed by automatic annotation (unreviewed entries).

Other members. Genes: SAMN04490187_3864 (A0A231GRV2), treZ (FHG55_27725, A0A5C4KPV7)
